Phosphatidylglycerol biosynthesis in Bacillus gobiensis

Class: Phospholipid metabolism. Proteins placed by automatic annotation (unreviewed entries).

Sub-pathway: phosphatidylglycerol from CDP-diacylglycerol
Step 1 of 2: CDP-diacylglycerol--glycerol-3-phosphate 1-phosphatidyltransferase (EC 2.7.8.5). Genes: AM592_05535 (A0A0M4G7R4)
  a CDP-1,2-diacyl-sn-glycerol + sn-glycerol 3-phosphate = a 1,2-diacyl-sn-glycero-3-phospho-(1'-sn-glycero-3'-phosphate) + CMP + H(+) [RHEA:12593]
